Riboflavin biosynthesis in Parapontixanthobacter aurantiacus

Class: Cofactor biosynthesis. Proteins placed by automatic annotation (unreviewed entries).

Sub-pathway: 2-hydroxy-3-oxobutyl phosphate from D-ribulose 5-phosphate
Step 1 of 1: 3,4-dihydroxy-2-butanone-4-phosphate synthase (EC 4.1.99.12). Genes: ribB (GRI38_04205, A0A844ZBD4)
  D-ribulose 5-phosphate = (2S)-2-hydroxy-3-oxobutyl phosphate + formate + H(+) [RHEA:18457]

Sub-pathway: 5-amino-6-(D-ribitylamino)uracil from GTP
Step 1 of 4: GTP cyclohydrolase II (EC 3.5.4.25). Genes: ribA (GRI38_11730, A0A844ZFQ8)
  GTP + 4 H2O = 2,5-diamino-6-hydroxy-4-(5-phosphoribosylamino)-pyrimidine + formate + 2 phosphate + 3 H(+) [RHEA:23704]

Sub-pathway: riboflavin from 2-hydroxy-3-oxobutyl phosphate and 5-amino-6-(D-ribitylamino)uracil
Step 1 of 2: 6,7-dimethyl-8-ribityllumazine synthase (EC 2.5.1.78). Genes: ribH (GRI38_04200, A0A844ZCF7)
  (2S)-2-hydroxy-3-oxobutyl phosphate + 5-amino-6-(D-ribitylamino)uracil = 6,7-dimethyl-8-(1-D-ribityl)lumazine + phosphate + 2 H2O + H(+) [RHEA:26152]

Not placed at a step:
Other members. Genes: ribD (GRI38_00260, A0A844ZC30)
